One subsystem of AGORA2 Streptococcus peroris ATCC 700780, a genome-scale metabolic model of Streptococcus peroris ATCC 700780, version 2.01: 12 reactions and 14 genes.

- D-Erythrose 4-phosphate + H2O + Phosphoenolpyruvate => 2-Dehydro-3-deoxy-D-arabino-heptonate 7-phosphate + phosphate in the cytosol. 3-deoxy-D-arabino-heptulosonate 7-phosphate synthetase (EC 4.1.2.15), encoded by (g.3605.peg.1214 or g.3605.peg.1424) and unknown genes.
- 2-Dehydro-3-deoxy-D-arabino-heptonate 7-phosphate => 3-Dehydroquinate + phosphate in the cytosol. 3-dehydroquinate synthase (EC 4.2.3.4), encoded by g.3605.peg.129.
- 3-Dehydroquinate => 3-Dehydroshikimate + H2O in the cytosol. 3-dehydroquinate dehydratase, irreversible (EC 4.2.1.10), encoded by g.3605.peg.857.
- 3-Dehydroshikimate + H+ + NADPH <=> NADP+ + Shikimate in the cytosol. shikimate dehydrogenase (EC 1.1.1.25), encoded by g.3605.peg.765.
- ATP + Shikimate => ADP + H+ + Shikimate 5-phosphate in the cytosol. shikimate kinase (EC 2.7.1.71), encoded by 888746.3.1178_1.peg.
- Phosphoenolpyruvate + Shikimate 5-phosphate <=> 5-O-(1-Carboxyvinyl)-3-phosphoshikimate + phosphate in the cytosol. 3-phosphoshikimate 1-carboxyvinyltransferase (EC 2.5.1.19), encoded by 888746.3.1177.peg.
- 5-O-(1-Carboxyvinyl)-3-phosphoshikimate => chorismate + phosphate in the cytosol. chorismate synthase (EC 4.2.3.5), encoded by 888746.3.1174_9.peg.
- chorismate => Prephenate in the cytosol. chorismate mutase (EC 5.4.99.5), encoded by 888746.3.132_10.peg.
- L-Arogenate + Oxaloacetate <=> L-aspartate + Prephenate in the cytosol. L-arogenate:2-oxoglutarate aminotransferase (EC 2.6.1.57), encoded by 888746.3.1136_21.peg or 888746.3.15_18.peg or 888746.3.902_21.peg.
- H+ + Prephenate => CO2 + H2O + keto-phenylpyruvate in the cytosol. prephenate dehydratase (EC 4.2.1.51), encoded by 888746.3.1179_13.peg.
- 2-Oxoglutarate + L-phenylalanine <=> L-glutamate + keto-phenylpyruvate in the cytosol. Phenylalanine Transaminase (EC 2.6.1.1, 2.6.1.42, 2.6.1.5, 2.6.1.57, 2.6.1.58, 2.6.1.9), encoded by 888746.3.1136_21.peg or 888746.3.15_18.peg or 888746.3.902_21.peg.
- H+ + L-phenylalanine => CO2 + 2-phenylethanamine in the cytosol. L-Phenylalanine Carboxy-Lyase (EC 4.1.1.28, 4.1.1.53), encoded by g.3605.peg.296.

Genes: 888746.3.132_10.peg, 888746.3.1174_9.peg, g.3605.peg.1214, g.3605.peg.1424, g.3605.peg.129, g.3605.peg.857, 888746.3.1136_21.peg, 888746.3.15_18.peg, 888746.3.902_21.peg, g.3605.peg.296, 888746.3.1179_13.peg, 888746.3.1177.peg, g.3605.peg.765, 888746.3.1178_1.peg

Subsystem: Phenylalanine metabolism